DUMP biosynthesis in Loktanella salsilacus

Class: Pyrimidine metabolism. Proteins placed by automatic annotation (unreviewed entries).

Sub-pathway: dUMP from dCTP (dUTP route)
Step 2 of 2: dUTP diphosphatase (EC 3.6.1.23). Genes: dut (SAMN04488004_11629, A0A1I4H5U3)
  dUTP + H2O = dUMP + diphosphate + H(+) [RHEA:10248]
